Pyrimidine metabolism - Streptomyces fagopyri
KEGG pathway sfy00240
Organism: Streptomyces fagopyri (Prokaryotes > Bacteria > Actinomycetota > Streptomyces)
Genes are placed on KEGG's reference pathway by orthology. The organism may not use every step.
Only part of this genome's gene assignments is listed here.
Class: Metabolism > Nucleotide metabolism

Pyrimidine degradation, uracil => beta-alanine, thymine => 3-aminoisobutanoate (module M00046, partly present):
1. Uracil <=> 5,6-Dihydrouracil. Reaction R00978 or R00977.
2. 5,6-Dihydrouracil <=> 3-Ureidopropionate. 5,6-Dihydrouracil + H2O <=> 3-Ureidopropionate (R02269, EC 3.5.2.2). Catalysed by dihydropyrimidinase: hydA (GFH48_09965).
3. 3-Ureidopropionate => beta-Alanine. 3-Ureidopropionate + H2O <=> beta-Alanine + CO2 + Ammonia (R00905, EC 3.5.1.6). Catalysed by beta-ureidopropionase: GFH48_09970, GFH48_09985; beta-ureidopropionase / N-carbamoyl-L-amino-acid hydrolase: GFH48_24195.
4. New starting compound: Thymine <=> (R)-5,6-Dihydrothymine. Reaction R01415 or R11026.
5. (R)-5,6-Dihydrothymine <=> (R)-3-Ureidoisobutyrate. (R)-5,6-Dihydrothymine + H2O <=> (R)-3-Ureidoisobutyrate (R03055, EC 3.5.2.2). Catalysed by dihydropyrimidinase: hydA.
6. (R)-3-Ureidoisobutyrate => (R)-3-Amino-2-methylpropanoate. (R)-3-Ureidoisobutyrate + H2O <=> (R)-3-Amino-2-methylpropanoate + CO2 + Ammonia (R04666, EC 3.5.1.6). Catalysed by beta-ureidopropionase: GFH48_09970, GFH48_09985; beta-ureidopropionase / N-carbamoyl-L-amino-acid hydrolase: GFH48_24195.

Further reactions:
L-Glutamine => Carbamoyl phosphate. 2 ATP + L-Glutamine + HCO3- + H2O <=> 2 ADP + Orthophosphate + L-Glutamate + Carbamoyl phosphate (R00575, EC 6.3.5.5). Catalysed by carbamoyl-phosphate synthase large subunit: carB (GFH48_33135); carbamoyl-phosphate synthase small subunit: carA (GFH48_33130).
Carbamoyl phosphate => N-Carbamoyl-L-aspartate. Carbamoyl phosphate + L-Aspartate <=> Orthophosphate + N-Carbamoyl-L-aspartate (R01397, EC 2.1.3.2). Catalysed by aspartate carbamoyltransferase catalytic subunit: GFH48_33115.
Orotate + 5-Phospho-alpha-D-ribose 1-diphosphate <=> Orotidine 5'-phosphate. Orotidine 5'-phosphate + Diphosphate <=> Orotate + 5-Phospho-alpha-D-ribose 1-diphosphate (R01870, EC 2.4.2.10). Catalysed by orotate phosphoribosyltransferase: GFH48_19540.
Orotidine 5'-phosphate => UMP. Orotidine 5'-phosphate <=> UMP + CO2 (R00965, EC 4.1.1.23). Catalysed by orotidine-5'-phosphate decarboxylase: pyrF (GFH48_33145).
dTMP => dTDP. ATP + dTMP <=> ADP + dTDP (R02094, EC 2.7.4.9). Catalysed by dTMP kinase: GFH48_18865.
Uracil => UMP. UMP + Diphosphate <=> Uracil + 5-Phospho-alpha-D-ribose 1-diphosphate (R00966, EC 2.4.2.9). Catalysed by uracil phosphoribosyltransferase: GFH48_21350; pyrimidine operon attenuation protein / uracil phosphoribosyltransferase: pyrR (GFH48_33110).
UMP => Uridine. UMP + H2O <=> Uridine + Orthophosphate (R00963, EC 3.1.3.5). Catalysed by 5'-nucleotidase: GFH48_03855; 5'-nucleotidase: GFH48_25380.
dUMP => dUDP. ATP + dUMP <=> ADP + dUDP (R02098, EC 2.7.4.9). Catalysed by dTMP kinase: GFH48_18865.
dUMP => Deoxyuridine. dUMP + H2O <=> Deoxyuridine + Orthophosphate (R02102, EC 3.1.3.5). Catalysed by 5'-nucleotidase: GFH48_03855; 5'-nucleotidase: GFH48_25380.
Deoxyuridine <=> Uracil. Deoxyuridine + Orthophosphate <=> Uracil + 2-Deoxy-D-ribose 1-phosphate (R02484, EC 2.4.2.4). Catalysed by thymidine phosphorylase: GFH48_16420.
dTMP => Thymidine. dTMP + H2O <=> Thymidine + Orthophosphate (R01569, EC 3.1.3.5). Catalysed by 5'-nucleotidase: GFH48_03855; 5'-nucleotidase: GFH48_25380.
Thymidine <=> Thymine + 2-Deoxy-D-ribose 1-phosphate. Thymidine + Orthophosphate <=> Thymine + 2-Deoxy-D-ribose 1-phosphate (R01570, EC 2.4.2.4). Catalysed by thymidine phosphorylase: GFH48_16420.
CMP => Cytidine. CMP + H2O <=> Cytidine + Orthophosphate (R00511, EC 3.1.3.5). Catalysed by 5'-nucleotidase: GFH48_03855; 5'-nucleotidase: GFH48_25380.
CMP <=> CDP. ATP + CMP <=> ADP + CDP (R00512, EC 2.7.4.25). Catalysed by CMP/dCMP kinase: GFH48_31440.
dCMP => Deoxycytidine. dCMP + H2O <=> Deoxycytidine + Orthophosphate (R01664, EC 3.1.3.5). Catalysed by 5'-nucleotidase: GFH48_03855; 5'-nucleotidase: GFH48_25380.
dCMP <=> dCDP. ATP + dCMP <=> ADP + dCDP (R01665, EC 2.7.4.25). Catalysed by CMP/dCMP kinase: GFH48_31440.

Modules complete in this genome:
Pyrimidine deoxyribonucleotide biosynthesis, UDP => dTTP (M00938)
